Organism: Medicago truncatula
Source: MapMan bin assignment (PLAZA 5.0)

Genes assigned to this bin (1):
- Medtr2g069330

MapMan bin: Protein modification > glycosylation > N-linked glycosylation > dolichol-phosphate-linked oligosaccharide precursor assembly > beta-1,4-mannosyl-transferase (ALG1)
Identifier: 18.1.1.4.3
Parent bin: Protein modification > glycosylation > N-linked glycosylation > dolichol-phosphate-linked oligosaccharide precursor assembly
